Hps6
Organism: Mus musculus (translated from human by orthology)
Identifier: Q8BLY7
Protein name: BLOC-2 complex member HPS6

Regulation collected from pathway and interaction resources:
- Mark4 (MAP/microtubule affinity-regulating kinase 4) acts on Hps6 [HPRD, PhosphoPoint, SPIKE; PMID 16169070]
- E2f4 (Transcription factor E2F4) regulates transcription of Hps6 [HTRIdb; PMID 17531812]
- Binding partners, no direction known: Creb1 [HPRD, SPIKE; PMID 16169070]; Mnat1 [HPRD, SPIKE; PMID 16169070]; Pum3 [HPRD, SPIKE; PMID 16169070]